# Sulfur metabolism - Pseudarthrobacter defluvii
KEGG pathway pdel00920
Organism: Pseudarthrobacter defluvii (Prokaryotes > Bacteria > Actinomycetota > Pseudarthrobacter)
Projected from a reference pathway through KEGG orthologs, so not all of it need apply to this organism.
Only part of this genome's gene assignments is listed here.
Class: Metabolism > Energy metabolism

[Cysteine biosynthesis, serine => cysteine (module M00021, complete in this genome)]
1) L-Serine => O-Acetyl-L-serine. L-Serine + Acetyl-CoA <=> O-Acetyl-L-serine + CoA (R00586, EC 2.3.1.30). Catalysed by serine O-acetyltransferase: cysE (JCQ34_11050).
2) O-Acetyl-L-serine + Hydrogen sulfide => L-Cysteine. O-Acetyl-L-serine + Hydrogen sulfide <=> L-Cysteine + Acetate (R00897, EC 2.5.1.47). Catalysed by cysteine synthase: cysK (JCQ34_11045), JCQ34_11940.

[Assimilatory sulfate reduction, sulfate => H2S (module M00176, partly present)]
1) Sulfate <=> Adenylyl sulfate. ATP + Sulfate <=> Diphosphate + Adenylyl sulfate (R00529, EC 2.7.7.4). Catalysed by sulfate adenylyltransferase subunit 1: JCQ34_14230; sulfate adenylyltransferase subunit 2: cysD (JCQ34_14235).
2) Adenylyl sulfate => 3'-Phosphoadenylyl sulfate. Reaction R00509.
3) 3'-Phosphoadenylyl sulfate => Sulfite. Thioredoxin + 3'-Phosphoadenylyl sulfate <=> Thioredoxin disulfide + Sulfite + Adenosine 3',5'-bisphosphate (R02021, EC 1.8.4.8). Catalysed by phosphoadenosine phosphosulfate reductase: JCQ34_14240.
4) Sulfite <=> Hydrogen sulfide. Hydrogen sulfide + 6 Oxidized ferredoxin + 3 H2O <=> Sulfite + 6 Reduced ferredoxin + 6 H+ (R00859, EC 1.8.7.1). Catalysed by sulfite reductase (ferredoxin): JCQ34_14245.

[Further reactions]
* O-Succinyl-L-homoserine + Hydrogen sulfide => Succinate + L-Homocysteine. O-Succinyl-L-homoserine + Hydrogen sulfide <=> L-Homocysteine + Succinate (R01288, EC 2.5.1.48, 2.5.1.-). Catalysed by cystathionine gamma-synthase: JCQ34_03430, JCQ34_13960; O-succinylhomoserine sulfhydrylase: JCQ34_17830.
* Hydrogen sulfide => Polysulfide. n Hydrogen sulfide + n Quinone <=> Polysulfide + n Hydroquinone (R10152, EC 1.8.5.4). Catalysed by sulfide:quinone oxidoreductase: JCQ34_15390.
* Thiosulfate => Sulfite. Thiosulfate + Cyanide ion <=> Sulfite + Thiocyanate (R01931, EC 2.8.1.1). Catalysed by thiosulfate/3-mercaptopyruvate sulfurtransferase: JCQ34_08040, JCQ34_11935.
* L-Homoserine => O-Succinyl-L-homoserine. Succinyl-CoA + L-Homoserine <=> CoA + O-Succinyl-L-homoserine (R01777, EC 2.3.1.46). Catalysed by homoserine O-acetyltransferase/O-succinyltransferase: JCQ34_06410.
* Alkanesulfonate => Sulfite. Alkanesulfonate + Reduced FMN + Oxygen <=> Aldehyde + FMN + Sulfite + H2O (R07210, EC 1.14.14.5). Catalysed by FMN reductase: JCQ34_19250.
* Dimethyl sulfone => Methanesulfonic acid. Dimethyl sulfone + 2 Reduced FMN + 2 Oxygen <=> Methanesulfonic acid + Formaldehyde + 2 FMN + 2 H2O (R10203, EC 1.14.14.35). Catalysed by dimethylsulfone monooxygenase: sfnG (JCQ34_02530).
* Methanesulfonic acid => Sulfite. Methanesulfonic acid + Reduced FMN + Oxygen <=> FMN + Sulfite + H2O + Formaldehyde (R10206, EC 1.14.14.34, 1.14.14.5). Catalysed by FMN reductase: JCQ34_19250.

[Other genes on the map]
* JCQ34_00670: ABC transporter substrate-binding protein [K15553]
* JCQ34_02090: ABC transporter substrate-binding protein [K15553]
* JCQ34_02545: aliphatic sulfonate ABC transporter substrate-binding protein [K15553]
* JCQ34_14215: ABC transporter substrate-binding protein [K15553]
* JCQ34_02095: ABC transporter permease [K15554]
* JCQ34_02540: ABC transporter permease [K15554]
* JCQ34_14205: ABC transporter permease [K15554]
* JCQ34_02100: ABC transporter ATP-binding protein [K15555; EC 7.6.2.14]
* JCQ34_02550: ABC transporter ATP-binding protein [K15555; EC 7.6.2.14]
* JCQ34_14210: ABC transporter ATP-binding protein [K15555; EC 7.6.2.14]

[Modules complete in this genome]
* Cysteine biosynthesis, serine => cysteine (M00021)
